# Solyc10g081490.1 targets

Organism: Solanum lycopersicum
Source: PlantRegMap
Method: promoter scan with the factor's binding motif, no further support

Genes with the motif in their promoter (1318):
Solyc01g017590.1 ER5 Solyc08g036570.1 Solyc05g052420.1 Solyc10g005170.1 Solyc02g021080.1 Solyc09g061720.2 Solyc01g058030.1 Solyc10g078860.1 Solyc04g071400.2 Solyc10g047750.1 Solyc12g040600.1 Solyc05g055680.2 Solyc06g048800.1 Solyc02g077550.2 Solyc11g068350.1 Solyc04g040000.2 Solyc02g080710.1 Solyc12g027620.1 Solyc04g071280.1 Solyc02g068640.2 Solyc01g099130.2 Solyc01g016400.1 Solyc08g062970.1 Solyc03g098560.1
Solyc12g097020.1 Solyc02g079730.2 Solyc06g066760.2 Solyc04g050390.1 Solyc07g049390.1 Solyc11g017260.1 Solyc07g052670.2 Solyc08g074630.1 Solyc07g044950.1 Solyc01g111590.2 Solyc07g043160.1 Solyc09g059420.1 Solyc01g104250.2 Solyc01g056550.1 Solyc04g025860.1 sbt4b Solyc09g010030.1 Solyc06g074520.1 Solyc01g066590.2 Solyc03g121090.2 Solyc01g110260.1 Solyc11g065650.1 Solyc06g069300.1 Solyc08g048170.1 Solyc10g084670.1
Solyc06g065690.2 Solyc07g026770.2 Solyc06g008510.2 Solyc02g072130.2 Solyc03g033290.1 Solyc03g044560.1 Solyc06g062310.2 TRM30/34a Solyc04g011770.2 Solyc11g028200.1 Solyc10g084210.1 Solyc10g047810.1 ABCI5 Solyc05g013230.1 Solyc02g032500.1 Solyc10g049860.1 Solyc02g088790.2 Solyc04g076480.2 Solyc03g117000.2 Solyc03g116340.2 Solyc02g067900.2 Solyc06g082400.1 Solyc02g068820.1 Solyc05g012660.1 Solyc12g038600.1
Solyc01g060120.1 Solyc07g039650.1 Solyc09g014540.1 Solyc04g009250.1 Solyc03g063910.1 Solyc08g078780.2 Solyc09g092350.1 Solyc03g122220.1 Solyc07g014690.2 Solyc11g066300.1 Solyc08g028880.1 Solyc03g044100.2 Solyc06g018020.1 Solyc09g065990.2 Solyc04g040050.1 Solyc10g086780.1 Solyc06g009690.1 Solyc11g064780.1 Solyc05g010430.2 Solyc09g008050.2 Solyc06g009820.2 Solyc07g042850.2 Solyc11g012040.1 Solyc05g005830.2 Solyc06g072160.2
Solyc08g016300.1 Solyc03g034320.2 ERF36 Solyc11g010770.1 Solyc02g071840.1 Solyc03g061590.2 Solyc07g066570.2 Solyc02g063420.2 Solyc07g017250.2 Solyc09g098300.2 Solyc08g067760.2 Solyc03g025720.2 Solyc04g081950.2 Solyc11g018690.1 Solyc11g018640.1 Solyc01g007870.2 Solyc08g075570.2 Solyc09g089740.2 Solyc06g068500.2 Solyc00g057280.1 Solyc01g014680.1 Solyc01g088100.2 Solyc01g087390.2 Solyc08g008190.2 Solyc05g055320.2
Solyc06g062410.1 Solyc05g041260.1 Solyc04g005620.2 Solyc09g018530.1 Solyc01g107910.2 Solyc12g049350.1 Solyc11g044440.1 Solyc11g064830.1 Solyc02g086710.2 Solyc00g254110.1 Solyc09g074920.2 Solyc10g085020.1 Solyc06g075250.2 Solyc02g080740.1 Solyc10g045240.1 Solyc02g067060.2 Solyc02g068660.1 Solyc04g010140.1 Solyc07g021680.1 Solyc03g095780.1 Solyc07g052170.1 Solyc12g038190.1 Solyc03g117530.1 Solyc00g050430.2 Solyc05g055120.2
Solyc08g036480.1 Solyc01g098160.2 Solyc01g088610.2 Solyc02g062670.2 Solyc10g018290.1 Solyc09g064260.1 Solyc11g062440.1 Solyc07g064560.2 Solyc04g017850.1 Solyc12g099310.1 Solyc08g006580.2 Solyc01g016650.1 Solyc12g015710.1 Solyc12g070080.1 Solyc09g011260.1 Solyc02g083750.1 Solyc01g020550.1 Solyc03g117360.2 Solyc08g067100.2 Solyc11g066490.1 Solyc12g019560.1 Solyc01g086880.1 Solyc06g036470.1 Solyc04g026060.1 Solyc01g005390.2
Solyc01g008070.2 Solyc01g099060.1 Solyc10g086490.1 Solyc02g071170.2 Solyc07g006980.1 Solyc12g062990.1 Solyc09g031720.1 Solyc02g067780.2 Solyc02g005420.1 Solyc03g078720.2 Solyc04g055030.1 Solyc07g007690.2 Solyc07g039490.1 Solyc02g069200.1 HYD1 Solyc01g006390.2 PME2.1 Solyc03g096740.2 Solyc08g041860.1 CAB7 Solyc08g048320.1 Solyc05g021400.1 Solyc11g043070.1 Solyc05g025630.1 Solyc03g118420.2
Solyc03g044270.2 Solyc04g009760.1 Solyc09g089590.1 Solyc02g063210.1 Solyc10g024350.1 Solyc06g083340.2 Solyc07g053200.2 Solyc12g007250.1 Solyc07g018360.2 Solyc04g050350.1 Solyc05g016300.1 Solyc07g025250.1 NML1 Solyc12g005660.1 Solyc01g020440.2 Solyc04g049520.1 Solyc02g091620.1 Solyc11g056240.1 Solyc04g015360.2 AMT1-1 Solyc05g045640.1 Solyc05g050980.2 Solyc09g012030.1 Solyc08g015810.1 Solyc03g013200.1
Solyc07g041250.1 Solyc07g054850.2 Solyc04g007270.2 Solyc06g035980.2 Solyc03g005330.1 Solyc08g006950.2 Solyc09g008200.2 Solyc12g049450.1 Solyc11g040300.1 Solyc11g065140.1 Solyc04g025230.1 Solyc09g065500.1 Solyc00g058490.1 Solyc08g075090.2 Solyc03g113310.1 Solyc06g064750.1 Solyc05g054330.2 Solyc08g061290.2 Solyc09g055330.1 Solyc00g104330.1 Solyc07g054360.1 Solyc01g081360.1 Solyc06g011560.2 Solyc10g086360.1 Solyc03g058730.1
Solyc10g085450.1 Solyc02g064810.1 Solyc04g058050.1 ER69 Solyc06g031690.2 Solyc09g018250.2 Solyc10g055530.1 Solyc07g025220.1 Solyc01g096660.2 Solyc04g078610.2 Solyc05g032620.1 Solyc04g050420.1 Solyc03g033990.1 Solyc12g011340.1 Solyc05g021450.1 Solyc02g080860.1 Solyc07g065030.2 Solyc07g055170.1 Solyc05g010150.2 Solyc10g085500.1 Solyc07g055700.2 Solyc01g104060.2 Solyc11g044760.1 Solyc06g073670.2 Solyc07g009400.1
Solyc02g005400.1 Solyc09g057860.1 Solyc11g066120.1 Solyc06g069240.1 Solyc12g040300.1 Solyc11g056620.1 Solyc09g011560.2 Solyc08g028890.1 Solyc02g070660.2 Solyc08g074860.1 Solyc05g026510.2 Solyc10g054380.1 Solyc05g007440.2 Solyc07g052770.2 Solyc06g065310.2 ABCC3 Solyc08g076690.1 Solyc03g078070.1 Solyc12g006270.1 Solyc01g006280.2 Solyc03g007440.2 Solyc08g077170.2 Solyc12g095960.1 Solyc09g025280.1 Solyc04g028440.1
Solyc12g049230.1 Solyc03g013050.1 Solyc08g067900.2 Solyc02g089370.2 Solyc07g042170.2 Solyc10g083850.1 Solyc09g064320.2 Solyc12g044230.1 Solyc04g049460.2 Solyc03g116220.1 Cf-10 Solyc01g058310.1 Solyc11g013040.1 Solyc04g079860.1 GH3-15 Solyc01g080100.2 Solyc12g095890.1 Solyc09g074600.1 ERF4 Solyc01g081540.2 Solyc11g007860.1 Solyc07g032400.1 Solyc12g035580.1 Solyc07g008040.2 Solyc09g055910.2
Solyc02g090000.2 Solyc10g006350.2 Solyc07g021490.1 Solyc01g017710.1 Solyc08g013790.1 Solyc01g021740.1 Solyc07g039390.1 Solyc12g038360.1 Solyc04g024480.1 Solyc07g064990.2 Solyc02g070530.2 Solyc01g087210.2 Solyc04g039930.2 Aucsia-1 Solyc11g008040.1 Solyc04g081300.2 Solyc07g066330.2 Solyc01g105790.1 Solyc01g102510.2 Solyc03g094080.2 Solyc08g075060.2 Solyc06g082040.1 Solyc11g013460.1 Solyc03g095220.2 Solyc12g049590.1
Solyc10g081670.1 Solyc01g096330.2 Solyc01g111250.2 Solyc02g092300.1 Solyc08g006170.1 Solyc10g054690.1 Solyc09g098510.2 Solyc05g024180.2 Solyc04g005540.2 Solyc02g038720.1 Solyc12g006550.1 Solyc08g062090.1 Solyc03g094090.2 Solyc10g062220.1 Solyc05g044520.1 Solyc08g061860.1 Solyc01g109450.2 Solyc10g012100.1 Solyc02g036330.2 Solyc10g075050.1 Solyc09g074550.2 Solyc08g066530.2 Solyc11g012700.1 Solyc04g078060.1 Solyc03g044630.1
Solyc10g008280.2 tXET-B2 Solyc10g045040.1 Solyc01g006200.2 Solyc03g117320.2 Solyc02g094520.2 Solyc10g050670.1 Solyc01g090670.2 Solyc11g012060.1 Solyc11g062190.1 Solyc11g006780.1 Solyc09g097900.2 Solyc06g074370.1 Solyc05g008240.2 Solyc01g060420.2 Solyc11g010340.1 Solyc12g038040.1 Solyc11g065860.1 Solyc02g093260.1 Solyc11g045350.1 Solyc03g082650.1 Solyc07g005290.1 Solyc10g051100.1 Solyc10g054290.1 Solyc09g059080.1
Solyc12g005720.1 Solyc06g084480.2 Solyc06g008380.1 Solyc01g005440.2 Solyc09g074180.2 Solyc00g014990.1 Solyc04g078830.2 Solyc05g041500.1 Solyc10g076660.1 Solyc10g006000.2 Solyc06g048730.2 Solyc01g008330.2 Solyc10g085680.1 Solyc10g008300.2 PYL9 TPP3 Solyc09g015570.1 Solyc01g104100.2 Solyc12g019640.1 Solyc00g007190.2 Solyc12g038010.1 Solyc06g084310.2 Solyc09g042630.1 WRKY80 Solyc02g093450.2
Solyc08g082370.1 Solyc07g063650.2 Solyc01g014990.1 Solyc06g053870.2 Solyc04g045650.2 Solyc01g106040.2 Solyc07g018220.2 Solyc04g077690.2 Solyc05g009600.2 Solyc10g076230.1 Solyc07g043050.1 Solyc06g073270.2 Solyc12g096010.1 Solyc04g025460.1 Solyc01g105750.1 Solyc12g015640.1 Solyc08g022070.2 Solyc03g058170.1 Solyc09g015560.1 Solyc02g078560.2 Solyc01g099290.2 Solyc11g071320.1 Solyc12g042900.1 Solyc00g006510.1 Solyc04g049900.1
Solyc00g007120.2 Solyc03g082730.1 Solyc07g005230.2 Solyc01g108220.2 Solyc09g010320.2 Solyc01g112120.2 Solyc03g059180.2 Solyc03g007400.1 Solyc03g121000.2 Solyc04g078540.2 Solyc01g066340.2 Solyc05g056200.1 Solyc04g009980.2 Wfi1 Solyc01g067950.1 TCP22 Solyc02g005450.1 Solyc06g048720.1 Solyc11g044570.1 Solyc03g121970.1 Solyc08g005650.2 Solyc05g018530.1 Solyc12g057030.1 Solyc03g114020.2 Solyc01g068050.2
Solyc09g059250.1 Solyc07g020740.1 Solyc03g033550.2 Solyc01g097890.2 Solyc06g071250.2 Solyc04g008340.2 Solyc08g074900.1 Solyc04g015690.2 Solyc00g014800.1 Solyc11g010250.1 Solyc01g096290.2 Solyc01g066260.2 Solyc08g082010.2 Solyc05g008880.1 Solyc08g076100.2 Solyc12g040460.1 Solyc05g041780.1 Solyc07g005370.2 Solyc10g051080.1 Solyc01g028960.1 Solyc01g088820.2 Solyc04g074980.2 Solyc08g008560.1 Solyc06g060440.1 Solyc04g077050.2
Solyc06g071810.1 Solyc01g094630.2 Solyc12g040630.1 Solyc04g076280.2 Solyc03g120210.1 Solyc08g029030.1 Solyc03g079940.2 Solyc10g019160.1 Solyc02g082630.2 Solyc03g114610.1 Solyc10g045080.1 Solyc07g062200.1 Solyc06g050770.2 Solyc04g051160.1 Solyc01g006690.2 Solyc01g056580.2 Solyc11g020900.1 Solyc02g078650.2 Solyc09g064680.1 Solyc12g019480.1 Solyc04g050340.1 Solyc05g026100.1 Solyc01g014830.1 Solyc09g010160.1 Solyc01g007000.2
Solyc08g023490.2 Solyc05g018560.1 Solyc08g068600.2 Solyc07g006830.2 Solyc04g078410.2 Solyc03g058220.1 Solyc10g080720.1 Solyc09g072540.1 Solyc09g018970.1 Solyc02g071510.2 LAT61 Solyc07g017790.1 Solyc09g055190.1 Solyc11g007520.1 Solyc07g048030.2 Solyc10g080770.1 GID2 Solyc01g058610.1 Solyc12g040610.1 Solyc07g006620.2 Solyc11g010310.1 Solyc04g014860.1 CBP1 MAN2 Solyc03g119520.2
Solyc08g048020.1 Solyc07g005890.2 Solyc12g038740.1 Solyc11g065380.1 Solyc11g065160.1 Solyc08g029160.1 Solyc12g099620.1 Solyc09g055300.1 Solyc05g050220.2 Solyc06g048670.2 Solyc03g043850.2 Solyc11g012940.1 Solyc03g116000.1 Solyc02g082640.1 Solyc06g005290.2 Solyc08g065920.2 Solyc03g063140.2 Solyc09g097870.2 Solyc10g044430.1 Solyc10g083380.1 Solyc00g130190.1 Solyc05g010120.2 Solyc09g009750.1 Solyc05g012530.1 Solyc04g074070.1
Solyc01g081430.2 Solyc06g069100.1 Solyc11g013170.1 Solyc05g043350.2 Solyc03g005950.1 Solyc05g012710.2 Solyc05g012820.1 Solyc04g045600.2 Solyc09g083100.1 Solyc09g091720.1 Solyc05g018630.1 Solyc08g082070.2 Solyc05g026130.2 Solyc04g050410.1 Solyc03g096010.1 Solyc01g108120.2 Solyc01g086910.2 Solyc03g093930.2 Solyc09g063040.1 Solyc03g112500.2 NRAMP1 Solyc09g010300.2 Solyc07g041840.1 Solyc02g067270.1 Solyc07g052490.2
Solyc04g056330.1 Solyc09g014900.2 Solyc12g033120.1 Solyc12g008580.1 Solyc01g100940.2 Solyc11g010890.1 Solyc09g082400.1 Solyc12g062460.1 Solyc04g015090.1 Solyc06g073550.2 Solyc10g018350.1 Solyc12g007070.1 Solyc01g056360.2 Solyc05g009860.1 Solyc01g057730.1 Solyc02g077950.1 Solyc07g024020.1 Solyc11g020960.1 Solyc01g088540.1 Solyc11g010690.1 Solyc12g027850.1 Solyc09g075180.2 Solyc11g008670.1 Solyc04g016310.1 Solyc09g005400.2
Solyc04g008970.2 Solyc09g010550.2 THT7-8 Solyc03g032000.2 Solyc08g007860.2 Solyc09g098110.2 Solyc06g083090.2 Solyc12g038850.1 Solyc02g063510.1 Solyc01g107310.2 Solyc02g080720.1 Solyc11g066800.1 Solyc08g041660.1 Solyc01g059920.2 Solyc02g078020.2 Solyc10g047100.1 Solyc02g030230.2 Solyc02g021310.1 Solyc07g062800.1 Solyc03g098240.2 Solyc03g053110.2 CAB1B Solyc03g098710.1 Solyc06g030470.2 Solyc11g013340.1
Solyc07g053330.1 Solyc02g091110.2 Solyc06g009210.2 Solyc10g007530.1 SlFAD2-7 Solyc10g086640.1 Solyc11g007130.1 Solyc08g023330.1 Solyc04g055180.2 TCP20 Solyc10g054600.1 Solyc08g079860.1 Solyc07g055210.2 Solyc07g051870.1 Solyc02g076690.2 Solyc03g005390.2 Solyc06g060200.1 Solyc01g067340.1 Solyc08g008130.2 Solyc01g096440.2 Solyc01g104490.2 Solyc03g083440.2 Solyc03g005310.2 Solyc09g010330.2 Solyc10g085750.1
Solyc02g088530.1 Solyc03g080130.1 Solyc12g087920.1 Solyc06g060870.1 Solyc12g021270.1 Solyc09g065180.2 Solyc09g005630.2 Solyc08g081390.2 Solyc09g064150.1 Solyc08g066550.2 Solyc12g036840.1 Solyc04g072650.1 Solyc08g068890.1 Solyc11g072520.1 Solyc03g007110.2 Solyc10g085310.1 Solyc11g007770.1 Solyc03g025150.2 Solyc11g013440.1 Solyc02g071520.2 Solyc08g043170.2 Solyc11g056500.1 Solyc10g049490.1 Solyc12g014450.1 Solyc06g071140.2
Suv Solyc09g082220.1 Solyc12g040490.1 Solyc12g009390.1 Solyc12g040520.1 Solyc04g078480.2 Solyc01g066630.1 Solyc01g108660.2 Solyc07g049700.1 Solyc02g087140.2 Solyc10g006370.2 Solyc10g009060.1 Solyc03g116820.2 Solyc02g070440.2 Solyc05g053220.2 Solyc09g008150.1 Solyc11g013760.1 Solyc07g017470.1 Solyc07g041710.1 Solyc01g109180.2 Solyc06g074540.2 Solyc07g021060.1 Solyc06g048660.1 Solyc07g026570.1 Kap-alpha1
Solyc07g065370.2 Solyc10g018770.1 Solyc01g011330.1 Solyc00g012690.1 Solyc10g055690.1 Solyc10g017690.1 Solyc01g056640.1 Solyc06g069710.2 Solyc06g007960.2 Solyc04g008050.2 Solyc09g048990.2 Solyc07g042400.2 Solyc01g010980.1 Solyc10g046890.1 Solyc12g009000.1 Solyc11g071370.1 Solyc07g053720.2 Solyc08g062350.1 Solyc01g015140.1 Solyc05g008110.2 Solyc04g050330.1 Solyc10g018340.1 J Solyc11g040190.1 Solyc12g019720.1
Solyc05g056320.2 Solyc01g098050.1 Solyc04g071820.2 Solyc09g060150.1 Solyc10g045490.1 Solyc08g023480.1 Solyc07g056630.2 Solyc09g055480.1 Solyc10g074810.1 Solyc03g118960.1 Solyc04g074990.2 Solyc02g093180.2 Solyc12g098200.1 Solyc08g082210.2 Solyc08g077030.2 Solyc03g114930.2 Solyc06g063050.2 Solyc12g070160.1 Solyc09g031710.1 Solyc05g052310.2 Solyc00g316730.1 Solyc00g006550.1 Solyc00g090110.1 Solyc11g020160.1 Solyc02g089960.2
Solyc03g060500.1 Solyc10g019190.1 Solyc07g056200.2 Solyc05g047650.1 Solyc06g009730.1 Solyc12g010440.1 Solyc10g081930.1 Solyc01g110250.1 Solyc12g077490.1 GAME18 Solyc03g112880.1 Solyc08g074770.1 Solyc12g042790.1 Solyc10g039430.1 Solyc09g018660.1 Solyc02g080490.2 Solyc07g018210.2 Solyc10g083230.1 Solyc04g072590.1 Solyc04g078780.2 Solyc02g030490.1 Solyc03g093810.1 Solyc03g096650.1 Solyc09g065710.1 Solyc11g050880.1
Solyc11g007670.1 Solyc07g017360.1 Solyc02g093970.2 Solyc07g066340.2 Solyc04g017800.1 Solyc12g088400.1 Solyc06g051590.1 Solyc03g120010.2 Solyc06g076070.1 Solyc05g006900.1 Solyc12g088870.1 Solyc02g067450.2 Solyc08g036660.2 Solyc06g063270.2 Solyc12g007180.1 Solyc03g115680.2 Solyc01g091200.2 Solyc09g018670.2 Solyc04g050600.1 Solyc10g074420.1 Solyc01g068520.1 Solyc12g098870.1 Solyc11g006620.1 Solyc11g030700.1 Solyc03g053100.2
Solyc02g085320.1 Solyc12g027790.1 Solyc03g082750.1 Solyc04g050400.1 Solyc03g033370.2 Solyc05g054570.2 Solyc06g068310.1 Solyc01g094020.2 Solyc07g007540.1 AG1 Solyc10g074440.1 Solyc12g098160.1 Solyc05g007660.2 alpha-DOX2 Solyc03g121750.1 Solyc02g063320.2 Solyc09g098320.1 Solyc10g054890.1 Solyc11g021020.1 Solyc10g007870.2 Solyc12g099270.1 Solyc08g053570.1 Solyc09g061320.2 Solyc00g127660.2 Solyc06g048700.1
Solyc03g112930.2 Solyc01g108960.1 Solyc06g064710.1 Solyc03g114010.1 Solyc10g054790.1 CYP96A48 Solyc01g006360.2 Solyc02g062750.2 Solyc01g108430.2 Solyc06g065100.2 Solyc06g074820.2 Solyc09g025310.2 Solyc08g007930.1 Solyc04g051150.2 Solyc11g056670.1 LEA14 Solyc11g012400.1 Solyc01g098130.2 Solyc08g074680.2 Solyc02g072200.1 Solyc01g097520.2 Solyc09g091870.1 Solyc08g007920.1 Solyc01g020330.2 Solyc02g033080.1
Solyc09g015020.1 Solyc02g091890.1 Solyc12g006320.1 Solyc02g078080.1 Solyc02g014760.1 Solyc05g007720.1 Solyc01g060490.2 Solyc09g011340.2 Solyc02g055470.2 Solyc03g013190.1 Solyc02g067520.2 Solyc10g078220.1 Solyc01g109370.2 Solyc05g032890.1 Solyc09g042450.1 Solyc05g051980.2 Solyc09g083280.2 Solyc06g071120.2 Solyc05g032710.2 AREB1 Solyc08g074700.1 Solyc06g005360.2 Solyc04g007830.2 Solyc01g105340.2 Solyc01g014380.2
Solyc04g007000.1 Solyc09g018000.1 Solyc09g091250.2 Solyc09g042710.2 Solyc08g044490.1 Solyc02g067160.2 ACAT1 Solyc05g007410.1 Solyc03g025930.2 GGH3 Solyc01g080960.2 Solyc11g008290.1 Solyc11g068550.1 ARF8a Solyc01g088450.2 Solyc10g074780.1 Solyc02g088460.2 Solyc08g013740.2 Solyc05g018670.1 Solyc01g088620.2 Solyc12g005860.1 Solyc06g007930.2 Solyc04g039920.1 Solyc12g096030.1 Solyc01g009350.2
Solyc00g057880.2 Solyc05g055140.1 Solyc09g031600.2 ABCG3 Solyc10g011880.1 Solyc03g019910.2 Solyc01g009440.1 Solyc12g099500.1 Solyc12g038100.1 Solyc06g008080.1 Solyc05g056000.2 Solyc03g114490.1 Solyc01g107300.2 Solyc11g005930.1 Solyc02g079330.2 Solyc10g036760.1 Solyc11g039620.1 Solyc08g081630.1 Solyc10g061890.1 Solyc04g049120.2 Solyc06g016760.1 Solyc01g108520.1 Solyc03g063470.1 CRF7 Solyc01g100280.2
Solyc09g091320.1 Solyc04g009660.2 Solyc10g051140.1 Solyc10g045100.1 Solyc12g099650.1 Solyc05g009750.1 Solyc04g078100.1 Solyc09g082930.1 Solyc04g017980.1 Solyc03g077890.1 Solyc01g110080.1 Solyc09g091850.2 Solyc02g087130.2 Solyc09g018020.2 Solyc07g042140.1 Solyc01g080910.2 Solyc12g011470.1 Solyc01g005580.2 Solyc06g054330.2 Solyc05g007930.2 TBG2 Solyc00g313530.1 Solyc11g073010.1 Solyc07g007500.2 Solyc02g032830.1
Solyc05g010450.1 Solyc08g014190.2 CIPK6 Solyc00g007590.1 Solyc03g006490.2 Solyc11g069570.1 Solyc02g093230.2 Solyc01g020180.1 Solyc01g101220.1 Solyc03g117330.2 Solyc06g009020.2 Solyc01g079270.1 Solyc08g007240.2 Solyc11g008850.1 Solyc06g043170.2 Solyc00g029080.1 Solyc12g038410.1 Solyc02g014390.1 Solyc03g046480.1 Solyc09g055700.2 Solyc11g062350.1 Solyc11g010540.1 cellulase LecRK Solyc10g045400.1
Solyc03g078780.1 Solyc05g009250.1 Solyc12g062800.1 Solyc04g009880.1 Solyc10g047260.1 Solyc11g005080.1 Solyc06g082170.2 Solyc06g009740.1 Solyc01g107640.2 Solyc05g054470.2 Solyc06g076810.1 Solyc05g055730.2 Solyc07g065260.2 Solyc12g077550.1 Solyc02g062450.1 Solyc07g006770.2 Solyc03g083580.2 Solyc02g064650.2 Solyc07g049520.1 Solyc09g072550.1 Solyc01g095560.2 Solyc09g082770.2 Solyc03g096520.1 Solyc04g076930.1 Solyc03g033560.2
Solyc02g091740.2 Solyc04g082160.2 Solyc08g069000.2 Solyc07g006790.2 Solyc01g110430.2 Solyc01g016940.1 p69d Solyc12g008600.1 Solyc01g008750.1 Solyc01g112130.2 Solyc02g094630.2 Solyc07g052780.2 Solyc12g005630.1 Solyc08g082280.2 Solyc03g006790.1 Solyc11g006540.1 Solyc11g065250.1 Solyc02g093980.2 Solyc10g005890.2 Solyc03g063080.1 Solyc00g006560.1 Solyc03g121480.2 Solyc10g044950.1 Solyc02g086220.2 Solyc03g121850.2
Solyc07g040780.2 Solyc08g036420.1 Solyc03g080120.1 Solyc09g090180.1 Solyc11g065680.1 Solyc03g031980.2 Solyc03g123700.2 Solyc01g015150.1 Solyc01g008770.2 Solyc10g011650.2 Solyc03g123960.2 Solyc06g050550.2 SP9D Solyc10g051050.1 Solyc05g052880.2 Solyc02g079900.1 Solyc11g039520.1 Solyc02g086310.1 Solyc09g009210.2 Solyc03g117140.1 Solyc06g005890.2 Solyc07g053350.2 Solyc02g062310.1 Solyc03g114790.2 Solyc08g021830.1
Solyc10g049750.1 Solyc00g036320.1 Solyc09g018430.2 Solyc02g076770.1 Solyc10g085380.1 Solyc01g015210.1 Solyc11g018770.1 Solyc04g040090.2 DHAR2 Solyc08g068330.2 EXP5 Solyc08g007170.1 Solyc06g035840.1 Solyc07g066230.2 Solyc11g065460.1 Solyc03g033890.1 Solyc03g025760.2 Solyc08g067630.2 Solyc12g005770.1 Solyc02g063260.2 CKX5 Solyc06g072020.1 Solyc10g047490.1 Solyc12g077630.1 Solyc04g025640.1
Solyc09g090650.2 Solyc01g079110.2 Solyc01g007100.2 TRM6/7/8b Solyc07g007050.1 Solyc04g064760.2 Solyc08g007640.1 Solyc12g042750.1 Solyc01g080090.2 Solyc06g050350.2 Solyc11g040110.1 HSTF24 Solyc11g072070.1 Solyc11g066620.1 Solyc12g056550.1 Solyc01g007110.2 Solyc05g009800.2 Solyc03g120100.2 Solyc06g005350.2 Solyc10g046950.1 Solyc06g007990.2 Solyc03g013330.1 VPE5 Solyc06g062790.2 AADC1B
Solyc12g035270.1 Solyc10g074880.1 Solyc03g093950.1 Solyc02g014210.1 Solyc09g059210.1 Solyc01g089890.2 Solyc05g045960.1 Solyc10g047530.1 Solyc00g006470.1 Solyc03g063410.1 Solyc06g062390.2 Solyc10g050640.1 Solyc05g013710.2 Solyc01g015290.1 Solyc11g071730.1 Solyc09g011030.2 Solyc11g008600.1 Solyc07g042420.1 Solyc00g212260.1 Solyc12g039180.1 Solyc06g051430.2 Solyc05g024050.1 Solyc07g020990.1 Solyc04g054270.2 Solyc06g072040.1
Solyc05g008640.1 SWI3C Solyc05g010570.2 Solyc08g014250.1 Solyc12g019410.1 Solyc01g057980.2 Solyc01g057410.1 Solyc01g028950.1 Solyc04g082880.2 Solyc12g042090.1 Solyc06g005100.2 Solyc12g006100.1 Solyc07g042880.1 Solyc10g036750.1 Solyc12g009080.1 Solyc02g093270.2 Solyc07g041750.2 Solyc01g102870.1 Solyc08g076890.2 Solyc06g075290.2 Solyc06g043280.1 Solyc04g024900.1 Solyc12g077520.1 Solyc11g050870.1 Solyc09g005200.2
Solyc10g080790.1 Solyc07g021330.1 Solyc12g089230.1 Solyc12g017850.1 Solyc07g041100.1 Solyc05g015490.2 Solyc11g018720.1 Solyc10g075060.1 Solyc04g078970.1 Solyc03g116330.2 Solyc03g093310.2 Solyc06g073970.1 Solyc05g025720.1 GA2ox4 BR1 Solyc11g007030.1 Solyc11g010960.1 Solyc12g016200.1 Solyc03g098520.1 POR2 Solyc02g014550.1 Solyc02g032190.1 Solyc03g123740.2 Solyc05g005160.2 Solyc06g084210.2
Solyc11g050970.1 Solyc00g033880.1 Solyc02g085620.2 Solyc01g056820.1 Solyc01g068100.2 Solyc00g009540.1 Solyc01g111490.1 Solyc10g039410.1 Solyc00g080750.2 Solyc06g060240.1 Solyc05g052830.2 Solyc04g078700.2 Solyc12g056840.1 Solyc08g061410.1 Solyc09g072890.1 Solyc01g008810.2 Solyc02g084210.1 Solyc10g051410.1 Solyc04g082050.2 Solyc10g007680.2 Solyc06g007760.2 Solyc05g005740.2 Solyc12g038470.1 Solyc10g018280.1 Solyc02g079350.2
Solyc09g064840.2 Solyc09g092560.2 Solyc02g043810.2 Solyc06g050690.2 Solyc02g081560.1 Solyc06g035580.2 VGT2 Solyc04g040100.1 Solyc09g098210.1 Solyc03g052980.2 Solyc03g005980.2 Solyc08g061580.2 Solyc01g104140.2 Solyc05g041840.1 Solyc05g053920.1 Solyc02g083880.2 Solyc12g017910.1 Solyc07g018090.2 Solyc10g018060.1 Solyc06g019170.2 Solyc03g007920.2 Solyc02g091350.2 Solyc04g054670.1 Solyc03g112850.2 Solyc04g077500.2
Solyc12g010770.1 Solyc06g053170.2 Solyc06g050790.2 Solyc06g083170.2 Solyc12g088960.1 Solyc09g011520.2 ltpg1 Solyc01g111970.2 Solyc03g034040.1 Solyc04g063390.2 Solyc09g074490.2 Solyc08g074290.2 Solyc08g062000.1 Solyc07g041440.1 Solyc01g014980.2 Solyc06g035850.1 Solyc03g025670.2 Solyc02g093830.2 Solyc02g067530.2 Solyc01g010370.2 Solyc02g005350.2 Solyc03g115400.1 Solyc08g081170.2 Solyc04g079890.2 Solyc01g017910.1
Solyc01g090870.1 Solyc07g006330.1 Solyc01g014280.2 Solyc01g080790.2 Solyc02g062380.1 Solyc08g067660.2 Solyc01g106390.2 Solyc07g064620.1 Solyc07g006560.2 Solyc04g054980.2 Solyc10g017590.2 Solyc06g035590.1 Solyc10g046970.1 Solyc03g098000.2 Solyc03g051960.2 Solyc08g078230.2 Solyc07g021380.1 Solyc04g017660.1 Solyc05g015900.2 Solyc05g018580.1 Solyc10g081460.1 Solyc01g006720.2 Solyc02g031680.1 Solyc01g009190.1 Solyc05g054040.2
Solyc02g062400.2 Solyc02g094510.2 Solyc08g075590.1 Solyc07g041360.1 NHX1 Solyc07g041090.1 NAM Solyc10g081610.1 Solyc12g088340.1 Solyc04g078820.2 Solyc08g015740.1 Solyc12g009310.1 Solyc11g020480.1 Solyc04g078070.2 Solyc06g075010.2 Fad7 Solyc08g078490.2 Solyc01g098840.2
